# Protein homeostasis > ubiquitin-proteasome system > ubiquitin-fold protein deconjugation > ubiquitin deconjugation > UBP deubiquitinase activities > deubiquitinase (UBP27)

Organism: Cenchrus purpureus
Source: MapMan bin assignment (PLAZA 5.0)

Genes assigned to this bin (5):
- GWHGAORA061660
- GWHGAORA008888
- GWHGAORA013787
- GWHGAORA011018
- GWHGAORA023015

Identifier: 19.2.3.1.1.12
Parent bin: Protein homeostasis > ubiquitin-proteasome system > ubiquitin-fold protein deconjugation > ubiquitin deconjugation > UBP deubiquitinase activities
